AGORA2 Coprococcus eutactus ERR1022287: Fatty acid oxidation
Organism: Coprococcus eutactus ERR1022287
9 reactions and 6 genes.

- Acetyl-CoA + Butanoyl-CoA ⇌ 3-Oxohexanoyl-CoA + Coenzyme A in the cytosol. acetyl-CoA C-acyltransferase (butanoyl-CoA) (r) (EC 2.3.1.16), encoded by ERR1022287.contigs.RAST.CDS.1952 or ERR1022287.contigs.RAST.CDS.1952.
- Acetyl-CoA + Hexanoyl-CoA (n-C6:0CoA) ⇌ 3-Oxooctanoyl-CoA + Coenzyme A in the cytosol. acetyl-CoA C-acyltransferase (hexanoyl-CoA) (r) (EC 2.3.1.16), encoded by ERR1022287.contigs.RAST.CDS.1952.
- Acetyl-CoA + Octanoyl-CoA (n-C8:0CoA) ⇌ 3-Oxodecanoyl-CoA + Coenzyme A in the cytosol. acetyl-CoA C-acyltransferase (octanoyl-CoA) (r) (EC 2.3.1.16), encoded by ERR1022287.contigs.RAST.CDS.1952.
- Acetyl-CoA + Decanoyl-CoA (n-C10:0CoA) ⇌ 3-Oxododecanoyl-CoA + Coenzyme A in the cytosol. acetyl-CoA C-acyltransferase (decanoyl-CoA) (r) (EC 2.3.1.16), encoded by ERR1022287.contigs.RAST.CDS.1952.
- Acetyl-CoA + Dodecanoyl-CoA (n-C12:0CoA) ⇌ 3-Oxotetradecanoyl-CoA + Coenzyme A in the cytosol. acetyl-CoA C-acyltransferase (dodecanoyl-CoA) (r) (EC 2.3.1.16), encoded by ERR1022287.contigs.RAST.CDS.1952.
- Acetyl-CoA + Tetradecanoyl-CoA (n-C14:0CoA) ⇌ 3-oxopalmitoyl-CoA(4-) + Coenzyme A in the cytosol. acetyl-CoA C-acyltransferase (tetradecanoyl-CoA) (r) (EC 2.3.1.16), encoded by ERR1022287.contigs.RAST.CDS.1952.
- Acetyl-CoA + ATP + Bicarbonate → ADP + proton + Malonyl-CoA + hydrogenphosphate in the cytosol. Acetyl Coenzyme A Carboxylase (EC 6.4.1.2), encoded by ERR1022287.contigs.RAST.CDS.1774.
- acyl carrier protein + Malonyl-CoA ⇌ Coenzyme A + Malonyl-[acyl-carrier protein] in the cytosol. Malonyl Coenzyme A-Acp Transacylase (EC 2.3.1.85), encoded by ERR1022287.contigs.RAST.CDS.1488.
- acyl carrier protein + Acetyl-CoA ⇌ Acetyl-ACP + Coenzyme A in the cytosol. Acetyl Coenzyme A Acp Transacylase (EC 2.3.1.38), encoded by (ERR1022287.contigs.RAST.CDS.566 or ERR1022287.contigs.RAST.CDS.1483) and ERR1022287.contigs.RAST.CDS.563.